Organism: Solanum tuberosum
Source: MapMan bin assignment (PLAZA 5.0)

Genes assigned to this bin (1):
- LOC102589782 (ABC transporter I family member 1)

MapMan bin: Cellular respiration > oxidative phosphorylation > cytochrome c > CCM cytochrome c maturation system (system I) > CcmABC complex > ATP-binding component CcmA
Identifier: 2.4.4.2.1.1
Parent bin: Cellular respiration > oxidative phosphorylation > cytochrome c > CCM cytochrome c maturation system (system I) > CcmABC complex
